EMBL GEMs Chromobacterium subtsugae PRAA4 1: Pyruvate metabolism
Organism: Chromobacterium subtsugae PRAA4 1
10 reactions and 12 genes.
The model file names no subsystems; reactions are grouped by the subsystem or pathway that their identifiers have in BiGG, VMH, KEGG or MetaCyc, so a group may be only a fragment of its pathway.

1. Acetate kinase, EC 2.7.2.15
   Acetate + ATP ⇌ Acetyl phosphate + ADP  (cytosol)
   Genes: U6151_RS05700 [WP_043576685_1] or WP_047244341.1

2. Phosphotransacetylase, EC 2.3.1.8
   Acetyl-CoA + Phosphate ⇌ Acetyl phosphate + CoA  (cytosol)
   Genes: pta [WP_043575275_1] or U6151_RS05705 [WP_043576682_1]

3. Acetyl-CoA synthetase, EC 6.2.1.1
   Acetate + ATP + CoA → Acetyl-CoA + AMP + Diphosphate  (cytosol)
   Genes: acs [WP_043574578_1] or U6151_RS16100 [WP_043577799_1]

4. Acetaldehyde dehydrogenase (acetylating), EC 1.2.1.10
   Acetaldehyde + CoA + NAD+ ⇌ Acetyl-CoA + H+ + NADH  (cytosol)
   Genes: WP_047248929.1

5. Acetaldehyde dehydrogenase
   Acetyl-CoA + 2 H+ + 2 NADH → CoA + Ethanol + 2 NAD+  (cytosol)
   Genes: WP_047248929.1

6. Alcohol dehydrogenase (ethanol), EC 1.1.1.71
   Ethanol + NAD+ ⇌ Acetaldehyde + H+ + NADH  (cytosol)
   Genes: U6151_RS03535 [WP_043576799_1] or WP_047248929.1

7. Aldose reductase (acetol)
   Acetol + H+ + NADPH → (S)-Propane-1,2-diol + NADP+  (cytosol)

8. Oxaloacetate decarboxylase, EC 4.1.1.3
   H+ + Oxaloacetate → CO2 + Pyruvate  (cytosol)
   Genes: U6151_RS01050 [WP_043572982_1]

9. Pyruvate formate lyase, EC 2.3.1.54
   CoA + Pyruvate → Acetyl-CoA + Formate  (cytosol)
   Genes: WP_047244424.1 or (WP_047244423.1 and WP_047244424.1)

10. Pyruvate decarboxylase, EC 4.1.1.1
   H+ + Pyruvate → Acetaldehyde + CO2  (cytosol)
   Genes: WP_065202252.1

Genes: WP_047248929.1, U6151_RS05700, WP_047244341.1, acs, U6151_RS16100, U6151_RS03535, U6151_RS01050, WP_047244424.1, WP_047244423.1, pta, U6151_RS05705, WP_065202252.1